Paraburkholderia_fungorum_MAG_07__testmultiplegenomes_RAST_fbamodel_SEED_model (TheMEMOLab/SalmonMicrobialGenomeAtlas_SMGA), a genome-scale metabolic model of Paraburkholderia fungorum: subsystems with one or two reactions
The model file names no subsystems; reactions are grouped by the subsystem or pathway that their identifiers have in BiGG, VMH, KEGG or MetaCyc, so a group may be only a fragment of its pathway.

glycerol-3-phosphate to cytochrome bo oxidase electron transfer
- Glycerol-3-phosphate + Ubiquinone-8 => Glycerone-phosphate + Ubiquinol-8 in the cytosol_0. sn glycerol 3 phosphate ubiquinone 8 oxidoreductase (EC 1.1.5.3, 1.1.99.5), encoded by Paraburkholderia_fungorum_MAG_07__testmultiplegenomes.RAST.CDS.6384.
- Glycerol-3-phosphate + 2-Demethylmenaquinone 8 => Glycerone-phosphate + 2-Demethylmenaquinol 8 in the cytosol_0. anaerobic glycerol 3 phosphate dehydrogenase (EC 1.1.5.3, 1.1.99.5), encoded by Paraburkholderia_fungorum_MAG_07__testmultiplegenomes.RAST.CDS.6384.

(aminomethyl)phosphonate degradation
- H2O + PPi => 2 Phosphate + H+ in the cytosol_0. diphosphate phosphohydrolase (EC 3.6.1.1), encoded by Paraburkholderia_fungorum_MAG_07__testmultiplegenomes.RAST.CDS.606 or Paraburkholderia_fungorum_MAG_07__testmultiplegenomes.RAST.CDS.2282 or Paraburkholderia_fungorum_MAG_07__testmultiplegenomes.RAST.CDS.2279.

mixed acid fermentation
- Formate + H+ => CO2 + H2 in the cytosol_0. Formate-hydrogen lyase, encoded by Paraburkholderia_fungorum_MAG_07__testmultiplegenomes.RAST.CDS.2269.

glycerol degradation I
- Glycerol [cytosol_0] <=> Glycerol [extracellular_0]. glycerol transport in/out via diffusion reversible, encoded by Paraburkholderia_fungorum_MAG_07__testmultiplegenomes.RAST.CDS.6381.

superoxide radicals degradation
- O2 + H2O2 => 2 H+ + 2 O2- in the cytosol_0. Superoxide:superoxide oxidoreductase (EC 1.15.1.1), encoded by Paraburkholderia_fungorum_MAG_07__testmultiplegenomes.RAST.CDS.6800 or Paraburkholderia_fungorum_MAG_07__testmultiplegenomes.RAST.CDS.8877 or Paraburkholderia_fungorum_MAG_07__testmultiplegenomes.RAST.CDS.6996.

ATP biosynthesis
- ADP [cytosol_0] + Phosphate [cytosol_0] + 4 H+ [extracellular_0] <=> H2O [cytosol_0] + ATP [cytosol_0] + 3 H+ [cytosol_0]. F1 ATPase (EC 3.6.3.14, 7.1.2.2), encoded by Paraburkholderia_fungorum_MAG_07__testmultiplegenomes.RAST.CDS.2770 or Paraburkholderia_fungorum_MAG_07__testmultiplegenomes.RAST.CDS.2769 or ((Paraburkholderia_fungorum_MAG_07__testmultiplegenomes.RAST.CDS.2774 or Paraburkholderia_fungorum_MAG_07__testmultiplegenomes.RAST.CDS.5724) and Paraburkholderia_fungorum_MAG_07__testmultiplegenomes.RAST.CDS.2771 and Paraburkholderia_fungorum_MAG_07__testmultiplegenomes.RAST.CDS.2775 and Paraburkholderia_fungorum_MAG_07__testmultiplegenomes.RAST.CDS.2772 and Paraburkholderia_fungorum_MAG_07__testmultiplegenomes.RAST.CDS.2773 and Paraburkholderia_fungorum_MAG_07__testmultiplegenomes.RAST.CDS.2767) or Paraburkholderia_fungorum_MAG_07__testmultiplegenomes.RAST.CDS.2768.

Butanoate metabolism
- NAD + D-Malate => NADH + CO2 + Pyruvate in the cytosol_0. Malate NAD plus oxidoreductase decarboxylating (EC 1.1.1.83), encoded by Paraburkholderia_fungorum_MAG_07__testmultiplegenomes.RAST.CDS.2521 or Paraburkholderia_fungorum_MAG_07__testmultiplegenomes.RAST.CDS.3796.
- ATP + CoA + Acetoacetate => PPi + AMP + H+ + Acetoacetyl-CoA in the cytosol_0. Acetoacetate:CoA ligase (AMP-forming) (EC 6.2.1.16), encoded by Paraburkholderia_fungorum_MAG_07__testmultiplegenomes.RAST.CDS.6978 or Paraburkholderia_fungorum_MAG_07__testmultiplegenomes.RAST.CDS.7240 or Paraburkholderia_fungorum_MAG_07__testmultiplegenomes.RAST.CDS.4109 or Paraburkholderia_fungorum_MAG_07__testmultiplegenomes.RAST.CDS.2037 or Paraburkholderia_fungorum_MAG_07__testmultiplegenomes.RAST.CDS.4712 or Paraburkholderia_fungorum_MAG_07__testmultiplegenomes.RAST.CDS.5443 or Paraburkholderia_fungorum_MAG_07__testmultiplegenomes.RAST.CDS.5174 or Paraburkholderia_fungorum_MAG_07__testmultiplegenomes.RAST.CDS.3670 or Paraburkholderia_fungorum_MAG_07__testmultiplegenomes.RAST.CDS.2776 or Paraburkholderia_fungorum_MAG_07__testmultiplegenomes.RAST.CDS.5453 or Paraburkholderia_fungorum_MAG_07__testmultiplegenomes.RAST.CDS.5449 or Paraburkholderia_fungorum_MAG_07__testmultiplegenomes.RAST.CDS.1330 or Paraburkholderia_fungorum_MAG_07__testmultiplegenomes.RAST.CDS.2510 or Paraburkholderia_fungorum_MAG_07__testmultiplegenomes.RAST.CDS.5997 or Paraburkholderia_fungorum_MAG_07__testmultiplegenomes.RAST.CDS.1622 or Paraburkholderia_fungorum_MAG_07__testmultiplegenomes.RAST.CDS.3369 or Paraburkholderia_fungorum_MAG_07__testmultiplegenomes.RAST.CDS.1376 or Paraburkholderia_fungorum_MAG_07__testmultiplegenomes.RAST.CDS.6209 or Paraburkholderia_fungorum_MAG_07__testmultiplegenomes.RAST.CDS.1547.

superpathway of methylglyoxal degradation
- D-Lactate + Ubiquinone-8 => Pyruvate + Ubiquinol-8 in the cytosol_0. D-lactate dehydrogenase (EC 1.1.-.-, 1.1.2.4, 1.1.5.-), encoded by Paraburkholderia_fungorum_MAG_07__testmultiplegenomes.RAST.CDS.5375.

aerobic respiration I (cytochrome c)
- NADH + H+ + Ubiquinone-8 => NAD + Ubiquinol-8 in the cytosol_0. dihydronicotinamide adenine dinucleotide coenzyme Q reductase (EC 1.6.5.2, 1.6.5.3, 1.6.5.9), encoded by Paraburkholderia_fungorum_MAG_07__testmultiplegenomes.RAST.CDS.7798 or (Paraburkholderia_fungorum_MAG_07__testmultiplegenomes.RAST.CDS.4075 or Paraburkholderia_fungorum_MAG_07__testmultiplegenomes.RAST.CDS.2367 or Paraburkholderia_fungorum_MAG_07__testmultiplegenomes.RAST.CDS.2668 or Paraburkholderia_fungorum_MAG_07__testmultiplegenomes.RAST.CDS.1173 or Paraburkholderia_fungorum_MAG_07__testmultiplegenomes.RAST.CDS.1348) or (Paraburkholderia_fungorum_MAG_07__testmultiplegenomes.RAST.CDS.1280 or Paraburkholderia_fungorum_MAG_07__testmultiplegenomes.RAST.CDS.6924 or Paraburkholderia_fungorum_MAG_07__testmultiplegenomes.RAST.CDS.363 or Paraburkholderia_fungorum_MAG_07__testmultiplegenomes.RAST.CDS.8207 or Paraburkholderia_fungorum_MAG_07__testmultiplegenomes.RAST.CDS.8168 or Paraburkholderia_fungorum_MAG_07__testmultiplegenomes.RAST.CDS.3874).
- Succinate + Ubiquinone-8 => Fumarate + Ubiquinol-8 in the cytosol_0. fumarate reductase complex ie FRD involved in anaerobic respiration repressed in aerobic respiration (EC 1.3.5.1, 1.3.99.1), encoded by (Paraburkholderia_fungorum_MAG_07__testmultiplegenomes.RAST.CDS.2296 and Paraburkholderia_fungorum_MAG_07__testmultiplegenomes.RAST.CDS.2297) or Paraburkholderia_fungorum_MAG_07__testmultiplegenomes.RAST.CDS.2299 or Paraburkholderia_fungorum_MAG_07__testmultiplegenomes.RAST.CDS.2298.

pyruvate to cytochrome bo oxidase electron transfer
- H2O + Pyruvate + Ubiquinone-8 => CO2 + Acetate + Ubiquinol-8 in the cytosol_0. pyruvic cytochrome b1 dehydrogenase (EC 1.2.2.2, 1.2.5.1), encoded by Paraburkholderia_fungorum_MAG_07__testmultiplegenomes.RAST.CDS.5512 or Paraburkholderia_fungorum_MAG_07__testmultiplegenomes.RAST.CDS.7077.

Carbon fixation pathways in prokaryotes
- FAD + Succinate + H+ => Fumarate + FADH2 in the cytosol_0. Succinate:(acceptor) oxidoreductase (EC 1.3.99.1), encoded by Paraburkholderia_fungorum_MAG_07__testmultiplegenomes.RAST.CDS.2297 or Paraburkholderia_fungorum_MAG_07__testmultiplegenomes.RAST.CDS.2296.

pentose phosphate pathway (oxidative branch) I
- NADP + D-glucose-6-phosphate => NADPH + H+ + 6-phospho-D-glucono-1-5-lactone in the cytosol_0. D glucose 6 phosphate NADP plus 1 oxidoreductase (EC 1.1.1.363, 1.1.1.49), encoded by Paraburkholderia_fungorum_MAG_07__testmultiplegenomes.RAST.CDS.554 or Paraburkholderia_fungorum_MAG_07__testmultiplegenomes.RAST.CDS.5224 or Paraburkholderia_fungorum_MAG_07__testmultiplegenomes.RAST.CDS.8715.

methanogenesis from H2 and CO2
- H2O + Formyl-methanofurans + 2 Oxidizedferredoxin <=> CO2 + H+ + Methanofurans + 2 Reducedferredoxin in the cytosol_0. rxn46184_c0 (EC 1.2.7.12), encoded by Paraburkholderia_fungorum_MAG_07__testmultiplegenomes.RAST.CDS.6647.

Biosynthesis of siderophore group nonribosomal peptides
- H2O + Isochorismate => Pyruvate + 2,3-Dihydroxy-2,3-dihydrobenzoate in the cytosol_0. Isochorismate pyruvate-hydrolase (EC 3.3.2.1), encoded by Paraburkholderia_fungorum_MAG_07__testmultiplegenomes.RAST.CDS.2576 or Paraburkholderia_fungorum_MAG_07__testmultiplegenomes.RAST.CDS.7373 or Paraburkholderia_fungorum_MAG_07__testmultiplegenomes.RAST.CDS.2578.

Caprolactam degradation
- NADPH + O2 + H+ + Cyclohexanone => H2O + NADP + 2-Oxepanone in the cytosol_0. Cyclohexanone NADPH oxygen oxidoreductase 6 hydroxylating 1 2 lactonizing (EC 1.14.13.22), encoded by Paraburkholderia_fungorum_MAG_07__testmultiplegenomes.RAST.CDS.1975 or Paraburkholderia_fungorum_MAG_07__testmultiplegenomes.RAST.CDS.8676.
- H2O + 2-Oxepanone <=> H+ + 6-Hydroxyhexanoate in the cytosol_0. epsilon-Caprolactone lactonohydrolase (EC 3.1.1.-, 3.1.1.17), encoded by Paraburkholderia_fungorum_MAG_07__testmultiplegenomes.RAST.CDS.8664 or Paraburkholderia_fungorum_MAG_07__testmultiplegenomes.RAST.CDS.5070 or Paraburkholderia_fungorum_MAG_07__testmultiplegenomes.RAST.CDS.5548.

superpathway of (Kdo)2-lipid A biosynthesis
- D-Arabinose5-phosphate <=> D-Ribulose5-phosphate in the cytosol_0. D arabinose 5 phosphate aldose ketose isomerase (EC 5.3.1.13), encoded by Paraburkholderia_fungorum_MAG_07__testmultiplegenomes.RAST.CDS.5742.

Lipid A-core biosynthesis (E. coli K-12)
- 3 H+ + kdo2-lipid a + ADP-L-glycero-D-manno-heptose <=> ADP + heptosyl-kdo2-lipidA in the cytosol_0. heptosyltransferase I (LPS core synthesis) (EC 2.4.-.-), encoded by Paraburkholderia_fungorum_MAG_07__testmultiplegenomes.RAST.CDS.7511 or Paraburkholderia_fungorum_MAG_07__testmultiplegenomes.RAST.CDS.587.
- ADP-L-glycero-D-manno-heptose + heptosyl-kdo2-lipidA <=> ADP + heptosyl-heptosyl-kdo2-lipidA in the cytosol_0. heptosyltransferase II (LPS core synthesis) (EC 2.-.-.-), encoded by Paraburkholderia_fungorum_MAG_07__testmultiplegenomes.RAST.CDS.6431.

2-deoxy-D-glucose 6-phosphate degradation
- NAD + 2-Deoxy-D-gluconate <=> NADH + H+ + 3-Dehydro-2-deoxy-D-gluconate in the cytosol_0. 2-deoxy-D-gluconate 3-dehydrogenase (EC 1.1.1.125), encoded by Paraburkholderia_fungorum_MAG_07__testmultiplegenomes.RAST.CDS.4887.

spermine and spermidine degradation I
- Acetyl-CoA + Spermidine => CoA + H+ + N1-Acetylspermidine in the cytosol_0. Spermidine acetyltransferase (EC 2.3.1.57), encoded by Paraburkholderia_fungorum_MAG_07__testmultiplegenomes.RAST.CDS.897.

poly(ribitol phosphate) wall teichoic acid biosynthesis I (B. subtilis)
- UDP-N-acetyl-D-mannosamine + Undecaprenyl diphospho N-acetyl-glucosamine <=> UDP + N-Acetyl-beta-D-mannosaminyl-1,4-N-acetyl-D- glucosaminyldiphosphoundecaprenol in the cytosol_0. UDP N acetyl D mannosamine N acetyl beta D glucosaminyldiphosphoundecaprenol beta 1 4 N acetylmannosaminyltransferase (EC 2.4.1.187), encoded by Paraburkholderia_fungorum_MAG_07__testmultiplegenomes.RAST.CDS.8496.

Cyanoamino acid metabolism
- L-Glutamate + L-3-Cyanoalanine <=> H2O + gamma-Glutamyl-beta-cyanoalanine in the cytosol_0. (5-Glutamyl)-peptide:amino-acid 5-glutamyltransferase (EC 2.3.2.2), encoded by Paraburkholderia_fungorum_MAG_07__testmultiplegenomes.RAST.CDS.5563 or Paraburkholderia_fungorum_MAG_07__testmultiplegenomes.RAST.CDS.6391 or Paraburkholderia_fungorum_MAG_07__testmultiplegenomes.RAST.CDS.6618 or Paraburkholderia_fungorum_MAG_07__testmultiplegenomes.RAST.CDS.4647 or Paraburkholderia_fungorum_MAG_07__testmultiplegenomes.RAST.CDS.5091.

L-lysine biosynthesis I
- Pyruvate + L-Aspartate4-semialdehyde => 2 H2O + H+ + Dihydrodipicolinate in the cytosol_0. L Aspartate 4 semialdehyde hydro lyase adding pyruvate and cyclizing (EC 4.2.1.52), encoded by Paraburkholderia_fungorum_MAG_07__testmultiplegenomes.RAST.CDS.7192 or Paraburkholderia_fungorum_MAG_07__testmultiplegenomes.RAST.CDS.4583.

catechol degradation to beta-ketoadipate
- Muconolactone <=> H+ + cis,cis-Muconate in the cytosol_0. 2,5-Dihydro-5-oxofuran-2-acetate lyase (decyclizing) (EC 5.5.1.1), encoded by Paraburkholderia_fungorum_MAG_07__testmultiplegenomes.RAST.CDS.166 or Paraburkholderia_fungorum_MAG_07__testmultiplegenomes.RAST.CDS.5552.
- Muconolactone <=> 3-oxoadipate-enol-lactone in the cytosol_0. 5 oxo 2 5 dihydrofuran 2 acetate delta3 delat2 isomerase (EC 5.3.3.4), encoded by Paraburkholderia_fungorum_MAG_07__testmultiplegenomes.RAST.CDS.7272 or Paraburkholderia_fungorum_MAG_07__testmultiplegenomes.RAST.CDS.168.

L-idonate degradation
- NADP + GLCN <=> NADPH + H+ + 5-Dehydrogluconate in the cytosol_0. D-Gluconate:NADP+ 5-oxidoreductase (EC 1.1.1.69), encoded by Paraburkholderia_fungorum_MAG_07__testmultiplegenomes.RAST.CDS.3814.

choline-O-sulfate degradation
- H2O + Choline sulfate => Sulfate + H+ + Choline in the cytosol_0. Choline sulfate sulfohydrolase (EC 3.1.6.6), encoded by Paraburkholderia_fungorum_MAG_07__testmultiplegenomes.RAST.CDS.2557.

Chloroalkane and chloroalkene degradation
- H2O + NAD + Formaldehyde <=> NADH + Formate + 2 H+ in the cytosol_0. Formaldehyde:NAD+ oxidoreductase (EC 1.2.1.46), encoded by Paraburkholderia_fungorum_MAG_07__testmultiplegenomes.RAST.CDS.2541.

rubber biosynthesis
- Isopentenyldiphosphate + Farnesyldiphosphate => PPi + H+ + trans,trans,cis-Geranylgeranyl diphosphate in the cytosol_0. Farnesyl diphosphate Isopentenyl diphosphate farnesyl cistransferase (EC 2.5.1.-), encoded by Paraburkholderia_fungorum_MAG_07__testmultiplegenomes.RAST.CDS.2168.

glycerol degradation V
- Phosphoenolpyruvate + Glycerone <=> Pyruvate + Glycerone-phosphate in the cytosol_0. Phosphoenolpyruvate:glycerone phosphotransferase (EC 2.7.1.121), encoded by Paraburkholderia_fungorum_MAG_07__testmultiplegenomes.RAST.CDS.5780 or Paraburkholderia_fungorum_MAG_07__testmultiplegenomes.RAST.CDS.5813.

formaldehyde oxidation II (glutathione-dependent)
- NADP + S-(Hydroxymethyl)glutathione <=> NADPH + H+ + S-Formylglutathione in the cytosol_0. S-(hydroxymethyl)glutathione:NADP+ oxidoreductase (EC 1.1.1.284), encoded by Paraburkholderia_fungorum_MAG_07__testmultiplegenomes.RAST.CDS.4667 or Paraburkholderia_fungorum_MAG_07__testmultiplegenomes.RAST.CDS.4079 or Paraburkholderia_fungorum_MAG_07__testmultiplegenomes.RAST.CDS.3317.

heterolactic fermentation
- NAD + 6-Phospho-D-gluconate => NADH + CO2 + D-Ribulose5-phosphate in the cytosol_0. rxn11040 (EC 1.1.1.343, 1.1.1.44), encoded by Paraburkholderia_fungorum_MAG_07__testmultiplegenomes.RAST.CDS.1069 or Paraburkholderia_fungorum_MAG_07__testmultiplegenomes.RAST.CDS.655.

Geraniol degradation
- 3-Hydroxy-3-(4-methylpent-3-en-1-yl)glutaryl-CoA <=> Acetate + 7-Methyl-3-oxo-6-octenoyl-CoA in the cytosol_0. 3 hydroxy 3 4 methylpent 3 en 1 ylglutaryl CoA acetate lyase 7 methyl 3 oxooct 6 enoyl CoA forming (EC 4.1.3.26, 4.1.3.4), encoded by Paraburkholderia_fungorum_MAG_07__testmultiplegenomes.RAST.CDS.7238 or Paraburkholderia_fungorum_MAG_07__testmultiplegenomes.RAST.CDS.3097.

L-carnitine degradation II
- NAD + Carnitine <=> NADH + H+ + 3-Dehydrocarnitine in the cytosol_0. Carnitine:NAD+ 3-oxidoreductase (EC 1.1.1.108), encoded by Paraburkholderia_fungorum_MAG_07__testmultiplegenomes.RAST.CDS.1148.

ophiobolin F biosynthesis
- Isopentenyldiphosphate + Geranylgeranyl diphosphate => PPi + H+ + pendp in the cytosol_0. geranylgeranyl diphosphate isopentenyl diphosphate transtransferase (EC 2.5.1.81), encoded by Paraburkholderia_fungorum_MAG_07__testmultiplegenomes.RAST.CDS.6245.

oxalate degradation II
- Oxalate + Formyl-CoA <=> Formate + Oxalyl-CoA in the cytosol_0. formyl-CoA:oxalate CoA-transferase (EC 2.8.3.16), encoded by Paraburkholderia_fungorum_MAG_07__testmultiplegenomes.RAST.CDS.7767 or Paraburkholderia_fungorum_MAG_07__testmultiplegenomes.RAST.CDS.8476.

enterobacterial common antigen biosynthesis
- UDP-N-acetylglucosamine + Undecaprenylphosphate <=> UMP + Undecaprenyl diphospho N-acetyl-glucosamine in the cytosol_0. UDP N acetyl D glucosamine undecaprenyl phosphate N acetyl D glucosamine phosphotransferase (EC 2.7.8.33), encoded by Paraburkholderia_fungorum_MAG_07__testmultiplegenomes.RAST.CDS.7530 or Paraburkholderia_fungorum_MAG_07__testmultiplegenomes.RAST.CDS.7532.

phenylmercury acetate degradation
- NADP + Hg <=> NADPH + H+ + Hg2+ in the cytosol_0. Hg:NADP+ oxidoreductase (EC 1.16.1.1), encoded by Paraburkholderia_fungorum_MAG_07__testmultiplegenomes.RAST.CDS.6820 or Paraburkholderia_fungorum_MAG_07__testmultiplegenomes.RAST.CDS.9051.

Selenocompound metabolism
- H2O + ATP + Selenide => Phosphate + AMP + 2 H+ + Selenophosphate in the cytosol_0. ATP:selenide, water phosphotransferase (EC 2.7.9.3), encoded by Paraburkholderia_fungorum_MAG_07__testmultiplegenomes.RAST.CDS.7258.

pyruvate fermentation to hexanol (engineered)
- NADH + H+ + (2E)-Hexenoyl-CoA => NAD + Hexanoyl-CoA in the cytosol_0. trans 2 hexenoyl CoA reductase NAD plus (EC 1.3.1.44), encoded by Paraburkholderia_fungorum_MAG_07__testmultiplegenomes.RAST.CDS.1527.

long-chain fatty acid activation
- ATP + CoA + ocdca => PPi + AMP + H+ + strcoa in the cytosol_0. acyl coenzyme A ligase (EC 6.2.1.3), encoded by Paraburkholderia_fungorum_MAG_07__testmultiplegenomes.RAST.CDS.5174 or Paraburkholderia_fungorum_MAG_07__testmultiplegenomes.RAST.CDS.2776 or Paraburkholderia_fungorum_MAG_07__testmultiplegenomes.RAST.CDS.3670 or Paraburkholderia_fungorum_MAG_07__testmultiplegenomes.RAST.CDS.5453 or Paraburkholderia_fungorum_MAG_07__testmultiplegenomes.RAST.CDS.4712 or Paraburkholderia_fungorum_MAG_07__testmultiplegenomes.RAST.CDS.5443 or Paraburkholderia_fungorum_MAG_07__testmultiplegenomes.RAST.CDS.2037 or Paraburkholderia_fungorum_MAG_07__testmultiplegenomes.RAST.CDS.6978 or Paraburkholderia_fungorum_MAG_07__testmultiplegenomes.RAST.CDS.4109 or Paraburkholderia_fungorum_MAG_07__testmultiplegenomes.RAST.CDS.7240 or Paraburkholderia_fungorum_MAG_07__testmultiplegenomes.RAST.CDS.6209 or Paraburkholderia_fungorum_MAG_07__testmultiplegenomes.RAST.CDS.1547 or Paraburkholderia_fungorum_MAG_07__testmultiplegenomes.RAST.CDS.1376 or Paraburkholderia_fungorum_MAG_07__testmultiplegenomes.RAST.CDS.3369 or Paraburkholderia_fungorum_MAG_07__testmultiplegenomes.RAST.CDS.1622 or Paraburkholderia_fungorum_MAG_07__testmultiplegenomes.RAST.CDS.5997 or Paraburkholderia_fungorum_MAG_07__testmultiplegenomes.RAST.CDS.1330 or Paraburkholderia_fungorum_MAG_07__testmultiplegenomes.RAST.CDS.5449 or Paraburkholderia_fungorum_MAG_07__testmultiplegenomes.RAST.CDS.2510.
- ATP + CoA + Myristic acid => PPi + AMP + H+ + Myristoyl-CoA in the cytosol_0. acyl coenzyme A ligase (EC 6.2.1.3), encoded by Paraburkholderia_fungorum_MAG_07__testmultiplegenomes.RAST.CDS.4712 or Paraburkholderia_fungorum_MAG_07__testmultiplegenomes.RAST.CDS.5443 or Paraburkholderia_fungorum_MAG_07__testmultiplegenomes.RAST.CDS.2776 or Paraburkholderia_fungorum_MAG_07__testmultiplegenomes.RAST.CDS.3670 or Paraburkholderia_fungorum_MAG_07__testmultiplegenomes.RAST.CDS.5453 or Paraburkholderia_fungorum_MAG_07__testmultiplegenomes.RAST.CDS.5174 or Paraburkholderia_fungorum_MAG_07__testmultiplegenomes.RAST.CDS.4109 or Paraburkholderia_fungorum_MAG_07__testmultiplegenomes.RAST.CDS.7240 or Paraburkholderia_fungorum_MAG_07__testmultiplegenomes.RAST.CDS.6978 or Paraburkholderia_fungorum_MAG_07__testmultiplegenomes.RAST.CDS.2037 or Paraburkholderia_fungorum_MAG_07__testmultiplegenomes.RAST.CDS.1376 or Paraburkholderia_fungorum_MAG_07__testmultiplegenomes.RAST.CDS.3369 or Paraburkholderia_fungorum_MAG_07__testmultiplegenomes.RAST.CDS.6209 or Paraburkholderia_fungorum_MAG_07__testmultiplegenomes.RAST.CDS.1547 or Paraburkholderia_fungorum_MAG_07__testmultiplegenomes.RAST.CDS.1330 or Paraburkholderia_fungorum_MAG_07__testmultiplegenomes.RAST.CDS.2510 or Paraburkholderia_fungorum_MAG_07__testmultiplegenomes.RAST.CDS.5449 or Paraburkholderia_fungorum_MAG_07__testmultiplegenomes.RAST.CDS.1622 or Paraburkholderia_fungorum_MAG_07__testmultiplegenomes.RAST.CDS.5997.

ketogluconate metabolism
- NADPH + H+ + 2,5-diketo-D-gluconate <=> NADP + 5-Dehydrogluconate in the cytosol_0. 5 dehydro D gluconate NADP plus 2 oxidoreductase (EC 1.1.1.-, 1.1.1.215), encoded by Paraburkholderia_fungorum_MAG_07__testmultiplegenomes.RAST.CDS.6727.

Styrene degradation
- H2O + Acrylamide => NH3 + Acrylate in the cytosol_0. AMID5 (EC 3.5.1.4), encoded by Paraburkholderia_fungorum_MAG_07__testmultiplegenomes.RAST.CDS.9066 or Paraburkholderia_fungorum_MAG_07__testmultiplegenomes.RAST.CDS.4026.

trehalose biosynthesis I
- UDP-glucose + D-glucose-6-phosphate <=> UDP + Trehalose 6-phosphate in the cytosol_0. UDPglucose:D-glucose-6-phosphate 1-alpha-D-glucosyltransferase (EC 2.4.1.15), encoded by Paraburkholderia_fungorum_MAG_07__testmultiplegenomes.RAST.CDS.8315 or Paraburkholderia_fungorum_MAG_07__testmultiplegenomes.RAST.CDS.6673 or Paraburkholderia_fungorum_MAG_07__testmultiplegenomes.RAST.CDS.351.

superpathway of histidine, purine, and pyrimidine biosynthesis
- S-Dihydroorotate + Ubiquinone-8 => Orotate + Ubiquinol-8 in the cytosol_0. S dihydroorotate quinone oxidoreductase (EC 1.3.3.1, 1.3.5.2), encoded by Paraburkholderia_fungorum_MAG_07__testmultiplegenomes.RAST.CDS.1473.

9-decynoate biosynthesis
- ATP + Decanoate + ACP => PPi + AMP + H+ + Decanoyl-ACP in the cytosol_0. acyl-[acyl-carrier-protein] synthetase  (n-C10:0) (EC 6.2.1.20), encoded by Paraburkholderia_fungorum_MAG_07__testmultiplegenomes.RAST.CDS.4249 or (Paraburkholderia_fungorum_MAG_07__testmultiplegenomes.RAST.CDS.9249 or Paraburkholderia_fungorum_MAG_07__testmultiplegenomes.RAST.CDS.9248 or Paraburkholderia_fungorum_MAG_07__testmultiplegenomes.RAST.CDS.4715 or Paraburkholderia_fungorum_MAG_07__testmultiplegenomes.RAST.CDS.1481 or Paraburkholderia_fungorum_MAG_07__testmultiplegenomes.RAST.CDS.6706 or Paraburkholderia_fungorum_MAG_07__testmultiplegenomes.RAST.CDS.4112).

superpathway of purine nucleotides de novo biosynthesis II
- ATP + Formate + GAR => ADP + Phosphate + H+ + N-Formyl-GAR in the cytosol_0. glycinamide ribonucleotide transformylase (EC 2.1.2.-), encoded by Paraburkholderia_fungorum_MAG_07__testmultiplegenomes.RAST.CDS.8256.

beta-alanine biosynthesis II
- ATP + CoA + Propionate => PPi + AMP + H+ + Propionyl-CoA in the cytosol_0. Propanoate:CoA ligase (AMP-forming) (EC 6.2.1.1, 6.2.1.17), encoded by Paraburkholderia_fungorum_MAG_07__testmultiplegenomes.RAST.CDS.4229.

aminopropanol phosphate biosynthesis II
- H+ + L-2-Amino-acetoacetate => CO2 + Aminoacetone in the cytosol_0. L-2-amino-3-oxobutanoate decarboxylation (spontaneous), encoded by Paraburkholderia_fungorum_MAG_07__testmultiplegenomes.RAST.CDS.5351.

superpathway of fucose and rhamnose degradation
- alpha-L-Rhamnose <=> beta-L-Rhamnose in the cytosol_0. RXN0-5306 (EC 5.1.3.-, 5.1.3.32), encoded by Paraburkholderia_fungorum_MAG_07__testmultiplegenomes.RAST.CDS.2703.

thiamine diphosphate biosynthesis I (E. coli)
- 2 H+ + 4-Amino-2-methyl-5-diphosphomethylpyrimidine + (2R,5Z)-4-methyl-5-[2-(phosphonatooxy)ethylidene]-2,5-dihydro-1,3-thiazole-2-carboxylate => CO2 + PPi + Thiamine phosphate in the cytosol_0. thiamin phosphate synthase (EC 2.5.1.3), encoded by Paraburkholderia_fungorum_MAG_07__testmultiplegenomes.RAST.CDS.6119.

thiazole biosynthesis II (aerobic bacteria)
- 2 H2O + H+ + (2R,5Z)-4-methyl-5-[2-(phosphonatooxy)ethylidene]-2,5-dihydro-1,3-thiazole-2-carboxylate + C-terminal Gly-Gly residue => 1-deoxy-D-xylulose5-phosphate + Iminoglycine + C-terminal Gly-NH-CH(2)-C(O)SH residue in the cytosol_0. thiazole synthase (EC 2.8.1.10), encoded by Paraburkholderia_fungorum_MAG_07__testmultiplegenomes.RAST.CDS.6118.

bis(guanylyl molybdenum cofactor) biosynthesis
- H+ + Molybdopterin + Mo-molybdopterin <=> H2O + bis(molybdenum cofactor) in the cytosol_0. rxn41683_c0, encoded by Paraburkholderia_fungorum_MAG_07__testmultiplegenomes.RAST.CDS.6722.
- 2 GTP + bis(molybdenum cofactor) <=> 2 PPi + bis(guanylyl molybdopterin) cofactor in the cytosol_0. rxn44539_c0 (EC 2.7.7.77), encoded by Paraburkholderia_fungorum_MAG_07__testmultiplegenomes.RAST.CDS.6722.

L-lysine degradation VII
- H2O2 + 2-Oxo-6-aminocaproate => H2O + CO2 + 5-Aminopentanoate in the cytosol_0. RXN-8243, encoded by unknown gene.

cytidylyl molybdenum cofactor biosynthesis
- CTP + Mo-molybdopterin <=> PPi + MCD in the cytosol_0. molybdenum cofactor cytidylyltransferase (EC 2.7.7.76), encoded by Paraburkholderia_fungorum_MAG_07__testmultiplegenomes.RAST.CDS.8864.

prenylated FMNH2 biosynthesis
- FMNH2 + DMAP <=> Phosphate + 3,3,4,5-tetramethyl-7-[(2S,3S,4R)-2,3,4-trihydroxy-5-(phosphonatooxy)pentyl]-2,3-dihydro-1H,7H-naphtho[1,8-fg]pteridine-9,11(8H,10H)-dione in the cytosol_0. rxn46694_c0 (EC 2.5.1.129), encoded by Paraburkholderia_fungorum_MAG_07__testmultiplegenomes.RAST.CDS.5159 or Paraburkholderia_fungorum_MAG_07__testmultiplegenomes.RAST.CDS.2041 or Paraburkholderia_fungorum_MAG_07__testmultiplegenomes.RAST.CDS.6168 or Paraburkholderia_fungorum_MAG_07__testmultiplegenomes.RAST.CDS.4056.

biotin biosynthesis II
- L-Lysine + 8-Amino-7-oxononanoate <=> 7-8-Diaminononanoate + Allysine in the cytosol_0. L-lysine:8-amino-7-oxononanoate aminotransferase (EC 2.6.1.105), encoded by Paraburkholderia_fungorum_MAG_07__testmultiplegenomes.RAST.CDS.3088.

guanylyl molybdenum cofactor biosynthesis
- GTP + Mo-molybdopterin <=> PPi + MGD in the cytosol_0. MobA (EC 2.7.7.77), encoded by Paraburkholderia_fungorum_MAG_07__testmultiplegenomes.RAST.CDS.6722.

L-lysine degradation V
- H2O + O2 + D-Lysine <=> NH3 + H2O2 + 2-Oxo-6-aminocaproate in the cytosol_0. rxn42530_c0, encoded by Paraburkholderia_fungorum_MAG_07__testmultiplegenomes.RAST.CDS.9125.

pyruvate fermentation to acetate and lactate I
- NAD + CoA + Pyruvate => NADH + CO2 + Acetyl-CoA in the cytosol_0. pyruvate:NAD+ 2-oxidoreductase (CoA-acetylating) (EC 1.2.1.-, 1.2.1.M10, 1.2.4.1), encoded by Paraburkholderia_fungorum_MAG_07__testmultiplegenomes.RAST.CDS.4449 or Paraburkholderia_fungorum_MAG_07__testmultiplegenomes.RAST.CDS.4451 or Paraburkholderia_fungorum_MAG_07__testmultiplegenomes.RAST.CDS.4450.

ethylmalonyl-CoA pathway
- (2R,3S)-beta-methylmalyl-CoA <=> Glyoxalate + Propionyl-CoA in the cytosol_0. RXN-8961, encoded by Paraburkholderia_fungorum_MAG_07__testmultiplegenomes.RAST.CDS.7900.

methylerythritol phosphate pathway I
- H2O + 1-Hydroxy-2-methyl-2-butenyl 4-diphosphate + Oxidized-flavodoxins <=> 2 H+ + 2-C-methyl-D-erythritol2-4-cyclodiphosphate + Reduced-flavodoxins in the cytosol_0. rxn43581_c0 (EC 1.17.7.3), encoded by Paraburkholderia_fungorum_MAG_07__testmultiplegenomes.RAST.CDS.4590.

lipoate biosynthesis and incorporation III (Bacillus)
- Octanoyl-ACP + Gcv-H <=> H+ + ACP + N(6)-octanoyl-L-lysine residue in the cytosol_0. octanoyl:GcvH transferase (EC 2.3.1.181), encoded by Paraburkholderia_fungorum_MAG_07__testmultiplegenomes.RAST.CDS.5841.

pyoverdine I biosynthesis
- NADPH + O2 + Ornithine <=> H2O + NADP + (2S)-2-azaniumyl-5-(hydroxyamino)pentanoate in the cytosol_0. rxn42682_c0 (EC 1.14.13.195), encoded by Paraburkholderia_fungorum_MAG_07__testmultiplegenomes.RAST.CDS.4988 or Paraburkholderia_fungorum_MAG_07__testmultiplegenomes.RAST.CDS.4988.

glycogen degradation I
- Phosphate + Maltotetraose => Glucose-1-phosphate + Amylotriose in the cytosol_0. maltodextrin phosphorylase (EC 2.4.1.1), encoded by Paraburkholderia_fungorum_MAG_07__testmultiplegenomes.RAST.CDS.1080.

iron reduction and absorption
- H+ + 2 Fe2+ + NAD => NADH + 2 fe3 in the cytosol_0. Fe2 plus NAD plus oxidoreductase (EC 1.16.1.7), encoded by unknown gene.